Organism: Capsicum annuum
Source: MapMan bin assignment (PLAZA 5.0)

Component DRD1 (1):
CAN.G1544.11

Component DMS3 (1):
CAN.G481.9

Component RDM1 (1):
CAN.G1402.3

MapMan bin: Chromatin organisation > DNA methylation > RNA-directed DNA methylation (RdDM) pathway > DNA methylation accessory complex (DDR)
Identifier: 12.5.1.14
Parent bin: Chromatin organisation > DNA methylation > RNA-directed DNA methylation (RdDM) pathway
Child terms with annotated genes: Chromatin organisation > DNA methylation > RNA-directed DNA methylation (RdDM) pathway > DNA methylation accessory complex (DDR) > component DRD1 (1); Chromatin organisation > DNA methylation > RNA-directed DNA methylation (RdDM) pathway > DNA methylation accessory complex (DDR) > component DMS3 (1); Chromatin organisation > DNA methylation > RNA-directed DNA methylation (RdDM) pathway > DNA methylation accessory complex (DDR) > component RDM1 (1)
